Organism: Azomonas macrocytogenes. Proteins placed by automatic annotation (unreviewed entries).

Other members. Genes: FHR87_003847 (A0A839T8H3)

Pathway: sucrose metabolism (glycan biosynthesis) in Azomonas macrocytogenes.
